One subsystem of AGORA2 Streptococcus oralis ERR2221353, a genome-scale metabolic model of Streptococcus oralis ERR2221353, version 2.01: 22 reactions and 16 genes.

1. 4-amino-4-deoxychorismate synthase, EC 2.6.1.85
   chorismate + L-glutamine -> 4-amino-4-deoxychorismate + L-glutamate  (cytosol)
   Genes: ERR2221353.contigs.RAST.CDS.975 or ERR2221353.contigs.RAST.CDS.975 or ERR2221353.contigs.RAST.CDS.1281

2. 4-aminobenzoate synthase, EC 4.1.3.38
   4-amino-4-deoxychorismate -> 4-Aminobenzoate + proton + Pyruvate  (cytosol)
   Genes: ERR2221353.contigs.RAST.CDS.1281

3. dihydropteroate synthase, EC 2.5.1.15
   2-Amino-4-hydroxy-6-hydroxymethyl-7,8-dihydropteridine + 4-Aminobenzoate -> Dihydropteroate + Water  (cytosol)
   Genes: ERR2221353.contigs.RAST.CDS.305

4. dihydrofolate synthase, EC 6.3.2.12
   ATP + Dihydropteroate + L-glutamate -> ADP + 7,8-Dihydrofolate + proton + hydrogenphosphate  (cytosol)
   Genes: (ERR2221353.contigs.RAST.CDS.306 or ERR2221353.contigs.RAST.CDS.451) and (ERR2221353.contigs.RAST.CDS.451 or ERR2221353.contigs.RAST.CDS.306)

5. dihydrofolate reductase, EC 1.5.1.3
   7,8-Dihydrofolate + Nicotinamide adenine dinucleotide phosphate <-> Folate + Nicotinamide adenine dinucleotide phosphate - reduced  (cytosol)
   Genes: ERR2221353.contigs.RAST.CDS.8 or ERR2221353.contigs.RAST.CDS.119

6. Dihydrofolate Reductase, EC 1.5.1.3
   7,8-Dihydrofolate + proton + Nicotinamide adenine dinucleotide phosphate - reduced <-> Nicotinamide adenine dinucleotide phosphate + 5,6,7,8-Tetrahydrofolate  (cytosol)
   Genes: ERR2221353.contigs.RAST.CDS.119 or ERR2221353.contigs.RAST.CDS.8

7. TetrahydrofolateL-glutamate gamma-ligase (ADP-forming), EC 6.3.2.17
   ATP + L-glutamate + 5,6,7,8-Tetrahydrofolate -> ADP + proton + hydrogenphosphate + Tetrahydrofolyl-[Glu](2)  (cytosol)
   Genes: (ERR2221353.contigs.RAST.CDS.451 or ERR2221353.contigs.RAST.CDS.306) and (ERR2221353.contigs.RAST.CDS.451 or ERR2221353.contigs.RAST.CDS.306)

8. Formate-Tetrahydrofolate Ligase, EC 6.3.2.17
   ATP + Formate + 5,6,7,8-Tetrahydrofolate -> 10-Formyltetrahydrofolate + ADP + hydrogenphosphate  (cytosol)
   Genes: ERR2221353.contigs.RAST.CDS.1620 or ERR2221353.contigs.RAST.CDS.1291

9. Folylpolyglutamate Synthetase (10Fthf), EC 6.3.2.17
   10-Formyltetrahydrofolate + ATP + 4 L-glutamate -> 10-formyltetrahydrofolate-[Glu](5) + ADP + 3 Water + proton + hydrogenphosphate  (cytosol)
   Genes: (ERR2221353.contigs.RAST.CDS.451 or ERR2221353.contigs.RAST.CDS.306) and (ERR2221353.contigs.RAST.CDS.306 or ERR2221353.contigs.RAST.CDS.451)

10. Methenyltetrahydrofolate Cyclohydrolase, EC 3.5.4.9
   Water + 5,10-Methenyltetrahydrofolate <-> 10-Formyltetrahydrofolate + proton  (cytosol)
   Genes: (ERR2221353.contigs.RAST.CDS.1620 or ERR2221353.contigs.RAST.CDS.1291) or (ERR2221353.contigs.RAST.CDS.742 and ERR2221353.contigs.RAST.CDS.742)

11. Glutamate formiminotransferase (EC 2.1.2.5) @ Glutamate formyltransferase
   5-Formiminotetrahydrofolate + L-glutamate <-> N-Formimidoyl-L-glutamate + proton + 5,6,7,8-Tetrahydrofolate  (cytosol)
   Genes: ERR2221353.contigs.RAST.CDS.1293

12. dihydropteroate synthase, EC 2.5.1.15
   2-Amino-4-hydroxy-6-hydroxymethyl-7,8-dihydropteridine diphosphate + 4-Aminobenzoate -> Dihydropteroate + Diphosphate  (cytosol)
   Genes: ERR2221353.contigs.RAST.CDS.305

13. dihydroneopterin aldolase, EC 4.1.2.25
   Dihydroneopterin -> 2-Amino-4-hydroxy-6-hydroxymethyl-7,8-dihydropteridine + glycolaldehyde  (cytosol)
   Genes: ERR2221353.contigs.RAST.CDS.308

14. 2-amino-4-hydroxy-6-hydroxymethyldihydropteridine diphosphokinase, EC 2.7.6.3
   2-Amino-4-hydroxy-6-hydroxymethyl-7,8-dihydropteridine + ATP -> 2-Amino-4-hydroxy-6-hydroxymethyl-7,8-dihydropteridine diphosphate + AMP + proton  (cytosol)
   Genes: ERR2221353.contigs.RAST.CDS.308

15. Formiminotetrahydrofolate Cyclodeaminase (Ec 4.3.1.4), EC 3.2.1.18
   5-Formiminotetrahydrofolate + 2 proton <-> 5,10-Methenyltetrahydrofolate + Ammonium  (cytosol)
   Genes: ERR2221353.contigs.RAST.CDS.1292

16. Methylenetetrahydrofolate Dehydrogenase (NADP), EC 1.5.1.5
   5,10-Methylenetetrahydrofolate + Nicotinamide adenine dinucleotide phosphate <-> 5,10-Methenyltetrahydrofolate + Nicotinamide adenine dinucleotide phosphate - reduced  (cytosol)
   Genes: ERR2221353.contigs.RAST.CDS.742 and ERR2221353.contigs.RAST.CDS.742

17. 5-Formethyltetrahydrofolate Cyclo-Ligase, EC 6.3.3.2
   5-formyltetrahydrofolate(2-) + ATP -> ADP + 5,10-Methenyltetrahydrofolate + hydrogenphosphate  (cytosol)
   Genes: ERR2221353.contigs.RAST.CDS.244

18. methylenetetrahydrofolate reductase NADPH2, EC 1.5.1.20
   5-Methyltetrahydrofolate + Nicotinamide adenine dinucleotide phosphate <-> 2 proton + 5,10-Methylenetetrahydrofolate + Nicotinamide adenine dinucleotide phosphate - reduced  (cytosol)
   Genes: ERR2221353.contigs.RAST.CDS.1285

19. GTP 7, 8-8, 9-Dihydrolase, EC 3.5.4.16
   GTP + Water -> Formamidopyrimidine nucleoside triphosphate  (cytosol)
   Genes: ERR2221353.contigs.RAST.CDS.307

20. Formamidopyrimidine Nucleoside Triphosphate 7, 8-8, 9-Dihydrolase, EC 3.5.4.16
   Formamidopyrimidine nucleoside triphosphate + Water -> 2,5-Diaminopyrimidine nucleoside triphosphate + Formate + proton  (cytosol)
   Genes: ERR2221353.contigs.RAST.CDS.307

21. GTP 7, 8-8, 9-Dihydrolase, EC 3.5.4.16
   2,5-Diaminopyrimidine nucleoside triphosphate -> 2,5-Diamino-6-(5-triphosphoryl-3,4-trihydroxy-2-oxopentyl)- amino-4-oxopyrimidine  (cytosol)
   Genes: ERR2221353.contigs.RAST.CDS.307

22. 2-Amino-4-Hydroxy-6- (Erythro-1, 2, 3-Trihydroxypropyl) Dihydropteridine Triphosphate 7, 8-8, 9-Dihydrolase, EC 3.5.4.16
   7,8-dihydroneopterin 3-triphosphate(4-) + Water -> 2,5-Diamino-6-(5-triphosphoryl-3,4-trihydroxy-2-oxopentyl)- amino-4-oxopyrimidine  (cytosol)
   Genes: ERR2221353.contigs.RAST.CDS.307

Genes: ERR2221353.contigs.RAST.CDS.1281, ERR2221353.contigs.RAST.CDS.975, ERR2221353.contigs.RAST.CDS.8, ERR2221353.contigs.RAST.CDS.119, ERR2221353.contigs.RAST.CDS.306, ERR2221353.contigs.RAST.CDS.451, ERR2221353.contigs.RAST.CDS.308, ERR2221353.contigs.RAST.CDS.305, ERR2221353.contigs.RAST.CDS.1292, ERR2221353.contigs.RAST.CDS.244, ERR2221353.contigs.RAST.CDS.1620, ERR2221353.contigs.RAST.CDS.1291, ERR2221353.contigs.RAST.CDS.1293, ERR2221353.contigs.RAST.CDS.1285, ERR2221353.contigs.RAST.CDS.742, ERR2221353.contigs.RAST.CDS.307

Subsystem: Folate metabolism